MapMan bin: Cellular respiration > oxidative phosphorylation > ATP synthase complex > peripheral MF1 subcomplex > subunit alpha
Species: Trochodendron aralioides
Database: MapMan bin assignment (PLAZA 5.0)
Identifier: 2.4.6.2.1
Parent bin: Cellular respiration > oxidative phosphorylation > ATP synthase complex > peripheral MF1 subcomplex

Genes assigned to this bin (1):
- TAR477G0001
